TRNA-queuosine biosynthesis in Prosthecobacter vanneervenii

Class: tRNA modification. Proteins placed by automatic annotation (unreviewed entries).

Member: preQ1 synthase (EC 1.7.1.13). Genes: queF (HNQ65_003101, A0A7W8DKS3)
  7-aminomethyl-7-carbaguanine + 2 NADP(+) = 7-cyano-7-carbaguanine + 2 NADPH + 3 H(+) [RHEA:13409]
Member: tRNA-guanosine(34) preQ1 transglycosylase (EC 2.4.2.29). Genes: tgt (HNQ65_003758, A0A7W7YDS1), tgt (HNQ65_000489, A0A7W8DIH1)
  7-aminomethyl-7-carbaguanine + guanosine(34) in tRNA = 7-aminomethyl-7-carbaguanosine(34) in tRNA + guanine [RHEA:24104]
Member: S-adenosylmethionine:tRNA ribosyltransferase-isomerase (EC 2.4.99.17). Genes: queA (HNQ65_001223, A0A7W8DJ47)
  7-aminomethyl-7-carbaguanosine(34) in tRNA + S-adenosyl-L-methionine = epoxyqueuosine(34) in tRNA + adenine + L-methionine + 2 H(+) [RHEA:32155]
